# Folate transport and metabolism - Burkholderia latens
KEGG pathway blat04981
Organism: Burkholderia latens (Prokaryotes > Bacteria > Betaproteobacteria > Burkholderia)
Projected from a reference pathway through KEGG orthologs, so not all of it need apply to this organism.
Class: Organismal Systems > Digestive system

[Genes]
* WK25_14700: 5-formyltetrahydrofolate cyclo-ligase [K01934; EC 6.3.3.2]
* WK25_05120: diacylglycerol kinase [K00287; EC 1.5.1.3]
* glyA (WK25_03730): serine hydroxymethyltransferase [K00600; EC 2.1.2.1]
* WK25_15875: hypothetical protein [K00600; EC 2.1.2.1]
* glyA (WK25_20310): serine hydroxymethyltransferase [K00600; EC 2.1.2.1]
* glyA (WK25_27625): serine hydroxymethyltransferase [K00600; EC 2.1.2.1]
* thyA (WK25_05135): thymidylate synthase [K00560; EC 2.1.1.45]
* WK25_14110: 5-methyltetrahydrofolate--homocysteine methyltransferase [K00548; EC 2.1.1.13]
* WK25_14115: methionine synthase [K00548; EC 2.1.1.13]
